Carbohydrate-active enzymes of one genome, by CAZy family (locus or protein name [GenBank protein]).
Glycoside Hydrolases (GH) in 55 proteins; GlycosylTransferases (GT) in 47 proteins; Carbohydrate Esterases (CE) in 6 proteins; Carbohydrate-Binding Modules (CBM) in 8 proteins

GH1 (4): NFK10_06120 [WFX68589.1]; NFK10_04855 [WFX68360.1]; NFK10_00195 [WFX67494.1]; NFK10_03985 (BglA) [WFX68195.1]
GH2 (2): NFK10_18075 [WFX66533.1]; NFK10_03030 (EbgA) [WFX68018.1]
GH3 (2): NFK10_13955 (NagZ) [WFX65761.1]; NFK10_07755 (BglX) [WFX68892.1]
GH4 (4): NFK10_21070 (MelA) [WFX67086.1]; NFK10_12910 [WFX65574.1]; NFK10_20510 [WFX66986.1]; NFK10_05995 [WFX68565.1]
GH13 (5): NFK10_03010 [WFX68014.1]; NFK10_20335 (TreC) [WFX66951.1]; NFK10_08760 (AmyA) [WFX69082.1]; NFK10_00705 (MalS) [WFX67589.1]; NFK10_10800 [WFX69459.1]
GH18 (3): NFK10_19455 (fragment) [WFX66789.1]; NFK10_19460 (fragment) [WFX66790.1]; NFK10_13075 [WFX65603.1]
GH19 (1): NFK10_08990 [WFX69124.1]
GH23 (4): NFK10_05755 (MltF) [WFX68519.1]; NFK10_03630 (MltC) [WFX68128.1]; NFK10_09760 (EmtA) [WFX69273.1]; NFK10_19590 (SltY) [WFX66815.1]
GH23+CBM50+CBM50 (1): NFK10_18490 (MltD) [WFX66610.1]
GH24 (3): NFK10_15230 [WFX65999.1]; NFK10_10375 [WFX69383.1]; NFK10_00965 [WFX67639.1]
GH31 (1): NFK10_00315 (YicI) [WFX67516.1]
GH37 (2): NFK10_09805 [WFX69281.1]; NFK10_00980 [WFX67642.1]
GH38 (2): NFK10_22220 [WFX67288.1]; NFK10_16125 (MngB) [WFX66164.1]
GH43 (1): NFK10_18975 [WFX66695.1]
GH65 (1): NFK10_10835 [WFX69466.1]
GH73 (1): NFK10_14130 (FlgJ) [WFX65792.1]
GH77 (1): NFK10_01465 (MalQ) [WFX67731.1]
GH78 (1): NFK10_09395 [WFX69202.1]
GH102 (1): NFK10_04375 (MltA) [WFX68266.1]
GH103 (1): NFK10_04930 (MltB) [WFX68374.1]
GH105 (1): NFK10_09420 [WFX69206.1]
GH108 (1): NFK10_13490 [WFX69728.1]
GH130 (1): NFK10_03015 [WFX68015.1]
GH186 (2): NFK10_11135 [WFX69521.1]; NFK10_14285 (MdoG) [WFX69741.1]
GHnc (3): NFK10_00710 [WFX67590.1]; NFK10_00100 [WFX67475.1]; NFK10_14055 (YceG) [WFX65777.1]
GT2 (10): NFK10_01165 [WFX67677.1]; NFK10_04130 (PgaC) (fragment) [WFX68221.1]; NFK10_08255 [WFX68990.1]; NFK10_08110 (WcaA) [WFX68962.1]; NFK10_00545 [WFX69803.1]; NFK10_08130 (WcaE) [WFX68966.1]; NFK10_05255 [WFX68434.1]; NFK10_14280 (MdoH) [WFX65820.1]; NFK10_13330 [WFX65649.1]; NFK10_07145 (ArnC) [WFX68777.1]
GT2+GT4 (1): NFK10_08235 [WFX68986.1]
GT4 (10): NFK10_00500 [WFX67551.1]; NFK10_08155 (WcaI) [WFX68971.1]; NFK10_05260 [WFX68435.1]; NFK10_05265 [WFX68436.1]; NFK10_00480 [WFX67548.1]; NFK10_08220 [WFX68983.1]; NFK10_04085 (TviE) [WFX68213.1]; NFK10_08185 (WcaL) [WFX68976.1]; NFK10_08225 [WFX68984.1]; NFK10_08205 [WFX68980.1]
GT5 (1): NFK10_01425 (GlgA) [WFX67724.1]
GT8 (2): NFK10_00490 (WaaO) [WFX69801.1]; NFK10_00495 [WFX67550.1]
GT9 (3): NFK10_00475 (RfaQ) [WFX67547.1]; NFK10_00510 (RfaC) [WFX67552.1]; NFK10_00515 (RfaF) [WFX67553.1]
GT19 (1): NFK10_18640 (LpxB) [WFX66634.1]
GT20 (1): NFK10_09310 (OtsA) [WFX69186.1]
GT26 (1): NFK10_22795 (RffM) [WFX67384.1]
GT28 (1): NFK10_19075 (MurG) [WFX66715.1]
GT30 (1): NFK10_00470 (WaaA) [WFX67546.1]
GT35 (2): NFK10_01460 (MalP) [WFX67730.1]; NFK10_01430 (GlgP) [WFX67725.1]
GT51 (4): NFK10_18800 (MrcB) [WFX66665.1]; NFK10_02410 (MtgA) [WFX67904.1]; NFK10_06015 (PbpC) [WFX68568.1]; NFK10_01565 (MrcA) [WFX67751.1]
GT56 (1): NFK10_22805 [WFX67386.1]
GT83 (1): NFK10_07130 (ArnT) [WFX68774.1]
GT84+GH189+GH94 (1): NFK10_13815 [WFX65739.1]
GT119 (2): NFK10_19080 (FtsW) [WFX66716.1]; NFK10_16560 (MrdB) [WFX66240.1]
GT120 (1): NFK10_22800 (WzyE) [WFX67385.1]
GT121 (1): NFK10_00505 (RfaL) [WFX69802.1]
GTnc (1): NFK10_08120 (WcaC) [WFX68964.1]
CE4+GH153 (1): NFK10_04125 (PgaB) [WFX68220.1]
CE8 (1): NFK10_15775 [WFX66105.1]
CE9 (3): NFK10_02755 (NagA) [WFX67967.1]; NFK10_16390 (NagA) [WFX66214.1]; NFK10_06570 [WFX68669.1]
CE11 (1): NFK10_19045 (LpxC) [WFX66709.1]
CBM34+GH13 (1): NFK10_17770 (MalZ) [WFX66475.1]
CBM48+GH13 (2): NFK10_01410 (GlgB) [WFX67721.1]; NFK10_01415 (GlgX) [WFX67722.1]
CBM50 (4): NFK10_05115 (LysM) [WFX68406.1]; NFK10_04055 (ActS) [WFX68208.1]; NFK10_04710 (NlpD) [WFX68332.1]; NFK10_13755 (MepM) [WFX65729.1]

The entry described above is Citrobacter braakii RHB21-E1-C04.